Pathway: Lysine degradation - Streptomyces rectiverticillatus
KEGG pathway srk00310
Organism: Streptomyces rectiverticillatus (Prokaryotes > Bacteria > Actinomycetota > Streptomyces)
Derived from the reference map by orthology, which does not show that the pathway is active here.
Class: Metabolism > Amino acid metabolism

## Lysine degradation, bacteria, L-lysine => glutarate => succinate/acetyl-CoA (module M00957, partly present)
1. L-Lysine => 5-Aminopentanamide. L-Lysine + Oxygen <=> 5-Aminopentanamide + CO2 + H2O (R00449, EC 1.13.12.2). Catalysed by lysine 2-monooxygenase: FGW37_05775.
2. 5-Aminopentanamide => 5-Aminopentanoate. 5-Aminopentanamide + H2O <=> 5-Aminopentanoate + Ammonia (R02273, EC 3.5.1.30). Catalysed by 5-aminopentanamidase: FGW37_05780.
3. 5-Aminopentanoate <=> 5-Oxopentanoate. 5-Aminopentanoate + 2-Oxoglutarate <=> 5-Oxopentanoate + L-Glutamate (R02274, EC 2.6.1.48). Catalysed by 4-aminobutyrate aminotransferase / (S)-3-amino-2-methylpropionate transaminase / 5-aminovalerate transaminase: gabT (FGW37_23915).
4. 5-Oxopentanoate <=> Glutarate. 5-Oxopentanoate + NAD+ + H2O <=> Glutarate + NADH + H+ (R02401, EC 1.2.1.20). Catalysed by succinate-semialdehyde dehydrogenase / glutarate-semialdehyde dehydrogenase: FGW37_19880, FGW37_28885.
5. Glutarate + 2-Oxoglutarate => (S)-2-Hydroxyglutarate + Succinate. Reaction R12216. No gene is listed for this step.
6. (S)-2-Hydroxyglutarate => 2-Oxoglutarate. (S)-2-Hydroxyglutarate + Quinone <=> 2-Oxoglutarate + Hydroquinone (R12217, EC 1.1.5.13). Catalysed by (S)-2-hydroxyglutarate dehydrogenase: lhgO (FGW37_15045).
7. From the product of step 4: Glutarate => Glutaryl-CoA. Reaction R13035. No gene is listed for this step.
8. Glutaryl-CoA => Crotonoyl-CoA. Glutaryl-CoA + Electron-transferring flavoprotein <=> Crotonoyl-CoA + Reduced electron-transferring flavoprotein + CO2 (R02488, EC 1.3.8.6). Catalysed by glutaryl-CoA dehydrogenase: FGW37_07300, FGW37_16485.
9. Crotonoyl-CoA => (S)-3-Hydroxybutanoyl-CoA. (S)-3-Hydroxybutanoyl-CoA <=> Crotonoyl-CoA + H2O (R03026, EC 4.2.1.17). Catalysed by enoyl-CoA hydratase: FGW37_23000; 3-hydroxyacyl-CoA dehydrogenase / enoyl-CoA hydratase / 3-hydroxybutyryl-CoA epimerase: FGW37_26950.
10. (S)-3-Hydroxybutanoyl-CoA <=> Acetoacetyl-CoA. (S)-3-Hydroxybutanoyl-CoA + NAD+ <=> Acetoacetyl-CoA + NADH + H+ (R01975, EC 1.1.1.35). Catalysed by 3-hydroxyacyl-CoA dehydrogenase / enoyl-CoA hydratase / 3-hydroxybutyryl-CoA epimerase: FGW37_26950.
11. Acetoacetyl-CoA => Acetyl-CoA. 2 Acetyl-CoA <=> CoA + Acetoacetyl-CoA (R00238, EC 2.3.1.9). Catalysed by acetyl-CoA C-acetyltransferase: FGW37_03515, FGW37_12850, FGW37_22715, FGW37_26955.

## Further reactions
L-Lysine <=> D-Lysine (R00460, EC 5.1.1.10). Catalysed by amino-acid racemase: FGW37_01165.
Enzyme N6-(dihydrolipoyl)lysine => Enzyme N6-(lipoyl)lysine. Enzyme N6-(dihydrolipoyl)lysine + NAD+ <=> Enzyme N6-(lipoyl)lysine + NADH + H+ (R07618, EC 1.8.1.4). Catalysed by dihydrolipoyl dehydrogenase: lpdA (FGW37_09185), lpdA (FGW37_25565).
4-Trimethylammoniobutanal => 4-Trimethylammoniobutanoate. 4-Trimethylammoniobutanal + NAD+ + H2O <=> 4-Trimethylammoniobutanoate + NADH + H+ (R03283, EC 1.2.1.3). Catalysed by aldehyde dehydrogenase (NAD+): FGW37_06985, FGW37_09895, FGW37_18260, FGW37_20510, FGW37_32815.
